Pathway: Carbapenem biosynthesis - Mariniflexile litorale
KEGG pathway mlil00332
Organism: Mariniflexile litorale (Prokaryotes > Bacteria > Bacteroidota > Mariniflexile)
Projected from a reference pathway through KEGG orthologs, so not all of it need apply to this organism.
Only part of this genome's gene assignments is listed here.
Class: Metabolism > Biosynthesis of other secondary metabolites

Reactions
  L-Glutamate => L-Glutamyl 5-phosphate. ATP + L-Glutamate <=> ADP + L-Glutamyl 5-phosphate (R00239, EC 2.7.2.11). Catalysed by glutamate 5-kinase: proB (QLS71_004630), proB (QLS71_013275).
  L-Glutamyl 5-phosphate => L-Glutamate 5-semialdehyde. L-Glutamate 5-semialdehyde + Orthophosphate + NADP+ <=> L-Glutamyl 5-phosphate + NADPH + H+ (R03313, EC 1.2.1.41). Catalysed by glutamate-5-semialdehyde dehydrogenase: QLS71_004635.
